Organism: Candidatus Nitrosarchaeum limnium SFB1, genome GCA_000204585.1 (Nitrososphaerota); 4 of 12 orthologous groups of one pathway present.

- MenH, 2-succinyl-6-hydroxy-2,4-cyclohexadiene-1-carboxylate synthase (COG0596; EC 4.2.99.20): Nlim_0688 (EGG42507.1, 262 aa)
- MenE/FadK, O-succinylbenzoic acid-CoA ligase (COG0318; EC 6.2.1.26): Nlim_2030 (EGG41221.1, 475 aa)
- MenA, 1,4-dihydroxy-2-naphthoate polyprenyltransferase (COG1575; EC 2.5.1.74): Nlim_0615 (EGG42434.1, 296 aa)
- MqnD, 1,4-dihydroxy-6-naphtoate synthase (COG2107; EC 4.1.-.-): Nlim_0341 (EGG42786.1, 256 aa)
Not found in this genome: MenF (COG1169), MenD (COG1165), MenC (COG1441), MenB (COG0447), FadM (COG0824), MqnA (COG1427), Add (COG1816), MtnN (COG0775)

Pathway or system: Menaquinone biosynthesis.
